Vancomycin resistance - Fulvivirga lutea
KEGG pathway fuv01502
Organism: Fulvivirga lutea (Prokaryotes > Bacteria > Bacteroidota > Fulvivirga)
Projected from a reference pathway through KEGG orthologs, so not all of it need apply to this organism.
Class: Human Diseases > Drug resistance: antimicrobial

Vancomycin (VCM) is a glycopeptide antibiotic agent that inhibits the synthesis of peptidolgycan in the production of bacterial cell walls. It is active in most Gram-positive bacteria and acts by binding to the D-Ala-D-Ala C-terminus of pentapeptide, thus blocking the addition of subunits to the peptidoglycan backbone. The resistance to VCM was first described among enterococci in the late 1980s in Europe. Subsequently, vancomycin-resistant enteococci (VRE) have been observed in many countries. The genes encoding resistance are carried on plasmids that can tranfer themselves from cell to cell and on tranponsons that can jump from plamids to the chromosome. Up to now, at least six resistance operon types are characterized, namely VanA, VanB, VanC, VanD, VanE and VanG. The VanA and VanB operons are detected on plasmids or in the chromosome, whereas the rest are found in the chromosome. In addition, Streptomyces, which is non-pathogenic, non-glycopeptide-producing actinomycete, also shows high-level resistance to VCM. In Streptomyces, novel genes (vanK and vanJ) are characterized with no counterparts found in the resistance clusters of pathogenic bacteria. The expression of vancomycin resistance pathway is induced by the VanS-VanR two component system, and D-Ala-D-Lac or D-Ala-D-Ser dipsipeptides are formed in place of D-Ala-D-Ala dipeptide. Thus, VCM cannot bind to pentadepsipeptide[D-Lac] or pentadepsipeptide[D-Ser]. The D-Ala-D-Lac variation shows high levels of resistance to VCM, especially in VanA type, wheras the D-Ala-D-Ser variation shows low levels of resistance. The modified pepidoglycan can interact with cross-linking enzymes (PBPs), thus cell wall is successfully formed.

Genes:
JR347_08840: M15 family metallopeptidase [K08641; EC 3.4.13.22]
JR347_09040: D-alanine--D-alanine ligase [K01921; EC 6.3.2.4]
alr (JR347_12175): alanine racemase [K01775; EC 5.1.1.1]
JR347_02890: bifunctional UDP-N-acetylmuramoyl-tripeptide:D-alanyl-D-alanine ligase/alanine racemase [K01798; EC 5.1.1.1, 6.3.2.10]
murF (JR347_02255): UDP-N-acetylmuramoyl-tripeptide--D-alanyl-D-alanine ligase [K01929; EC 6.3.2.10]
JR347_08130: phospho-N-acetylmuramoyl-pentapeptide-transferase [K01000; EC 2.7.8.13]
murG (JR347_08145): undecaprenyldiphospho-muramoylpentapeptide beta-N-acetylglucosaminyltransferase [K02563; EC 2.4.1.227]
JR347_08850: VanW family protein [K18346]
